A KEGG organism pathway
Organism: Candidatus Methylopumilus turicensis (Prokaryotes > Bacteria > Betaproteobacteria > Methylopumilus)
Projected from a reference pathway through KEGG orthologs, so not all of it need apply to this organism.

Reactions:
* Ammonia => L-Glutamine. ATP + L-Glutamate + Ammonia <=> ADP + Orthophosphate + L-Glutamine (R00253, EC 6.3.1.2). Catalysed by glutamine synthetase: glnA (BN1209_1740).
* L-Glutamate <=> Ammonia. L-Glutamate + NADP+ + H2O <=> 2-Oxoglutarate + Ammonia + NADPH + H+ (R00248, EC 1.4.1.13). Catalysed by glutamate synthase (NADPH) large chain: gltB (BN1209_1751); glutamate synthase (NADPH) small chain: gltD (BN1209_1752).
* L-Glutamine => L-Glutamate. 2 L-Glutamate + NADP+ <=> L-Glutamine + 2-Oxoglutarate + NADPH + H+ (R00114, EC 1.4.1.13). Catalysed by glutamate synthase (NADPH) large chain: gltB; glutamate synthase (NADPH) small chain: gltD.
* CO2 => HCO3-. HCO3- + H+ <=> CO2 + H2O (R10092, EC 4.2.1.1). Catalysed by carbonic anhydrase: BN1209_1507.

Name of this pathway: Nitrogen metabolism - Candidatus Methylopumilus turicensis
KEGG pathway mbac00910
Class: Metabolism > Energy metabolism
